Organism: Trifolium pratense

Inferred computationally, by protein orthology, from the curated rice pathway; names of forms and residue numbers follow that pathway's proteins.

Steps (the source gives no order):

Reaction 1: Expression of MKK4
Outputs: Tp57577_TGAC_v2_gene38762
Location: nucleoplasm

Reaction 2: Expression of MKK5
Outputs: Tp57577_TGAC_v2_gene38762
Location: mitochondrial matrix

Reaction 3: Expression of MPK3
Outputs: LOC123921248
Location: nucleoplasm

Reaction 4: Expression of MPK6
Outputs: LOC123924261
Location: nucleoplasm
Activated by: IAA
Where:
  IAA = indole-3-acetic acid

Participating genes (3): LOC123921248, LOC123924261, Tp57577_TGAC_v2_gene38762

These steps make up the pathway: Root elongation
Plant Reactome R-TPR-9675508

Part of: Root structure development